EMBL GEMs Streptomyces violens NRRL ISP 5597: Tyrosine, Tryptophan, and Phenylalanine Metabolism
Organism: Streptomyces violens NRRL ISP 5597
20 reactions and 27 genes.
The model file names no subsystems; reactions are grouped by the subsystem or pathway that their identifiers have in BiGG, VMH, KEGG or MetaCyc, so a group may be only a fragment of its pathway.

1. 3-deoxy-D-arabino-heptulosonate 7-phosphate synthetase (DDPA), EC 2.5.1.54
   D-Erythrose 4-phosphate + H2O + Phosphoenolpyruvate => 2-Dehydro-3-deoxy-D-arabino-heptonate 7-phosphate + Phosphate  (cytosol)
   Genes: WP_030256621.1

2. 3-dehydroquinate synthase (DHQS), EC 4.2.3.4
   2-Dehydro-3-deoxy-D-arabino-heptonate 7-phosphate => 3-Dehydroquinate + Phosphate  (cytosol)
   Genes: WP_030251610.1

3. 3-dehydroquinate dehydratase, irreversible (DHQTi), EC 4.2.1.10
   3-Dehydroquinate => 3-Dehydroshikimate + H2O  (cytosol)
   Genes: WP_030252936.1 or WP_030262245.1

4. Shikimate dehydrogenase (SHK3Dr), EC 1.1.1.282
   3-Dehydroshikimate + H+ + NADPH <=> NADP+ + Shikimate  (cytosol)
   Genes: WP_030250924.1 or WP_030251618.1

5. Shikimate kinase (SHKK), EC 2.7.1.71
   ATP + Shikimate => ADP + H+ + Shikimate 5-phosphate  (cytosol)
   Genes: WP_030251613.1

6. 3-phosphoshikimate 1-carboxyvinyltransferase (PSCVT), EC 2.5.1.19
   Phosphoenolpyruvate + Shikimate 5-phosphate <=> 5-O-(1-Carboxyvinyl)-3-phosphoshikimate + Phosphate  (cytosol)
   Genes: WP_030264245.1 or WP_030266888.1

7. Chorismate synthase (CHORS), EC 4.2.3.5
   5-O-(1-Carboxyvinyl)-3-phosphoshikimate => Chorismate + Phosphate  (cytosol)
   Genes: WP_030251616.1

8. Anthranilate synthase (ANS), EC 4.1.3.27
   Chorismate + L-Glutamine => Anthranilate + L-Glutamate + H+ + Pyruvate  (cytosol)
   Genes: WP_030251968.1 or WP_030256384.1

9. Anthranilate phosphoribosyltransferase (ANPRT), EC 2.4.2.18
   Anthranilate + 5-Phospho-alpha-D-ribose 1-diphosphate => Diphosphate + N-(5-Phospho-D-ribosyl)anthranilate  (cytosol)
   Genes: WP_030256698.1

10. Phosphoribosylanthranilate isomerase (irreversible) (PRAIi), EC 5.3.1.24
   N-(5-Phospho-D-ribosyl)anthranilate => 1-(2-Carboxyphenylamino)-1-deoxy-D-ribulose 5-phosphate  (cytosol)
   Genes: WP_030256435.1

11. Indole-3-glycerol-phosphate synthase (IGPS), EC 4.1.1.48
   1-(2-Carboxyphenylamino)-1-deoxy-D-ribulose 5-phosphate + H+ => C'-(3-Indolyl)-glycerol 3-phosphate + CO2 + H2O  (cytosol)
   Genes: WP_030256369.1

12. Tryptophan synthase (indoleglycerol phosphate) (TRPS1), EC 4.2.1.20
   C'-(3-Indolyl)-glycerol 3-phosphate + L-Serine => Glyceraldehyde 3-phosphate + H2O + L-Tryptophan  (cytosol)
   Genes: WP_030256362.1 and WP_030256365.1

13. Tryptophan synthase (indoleglycerol phosphate) (TRPS3), EC 4.2.1.20
   C'-(3-Indolyl)-glycerol 3-phosphate => Glyceraldehyde 3-phosphate + Indole  (cytosol)
   Genes: WP_030256362.1 and WP_030256365.1

14. Tryptophan synthase (indole) (TRPS2), EC 4.2.1.20
   Indole + L-Serine => H2O + L-Tryptophan  (cytosol)
   Genes: WP_030256362.1 and WP_030256365.1

15. Phenylalanine transaminase (PHETA1), EC 2.6.1.9
   2-Oxoglutarate + L-Phenylalanine <=> L-Glutamate + Phenylpyruvate  (cytosol)
   Genes: WP_030252922.1 or WP_030253946.1 or WP_030261428.1 or WP_030262748.1 or WP_078600731.1

16. Tyrosine transaminase (TYRTA), EC 2.6.1.1, 2.6.1.5, 2.6.1.57
   2-Oxoglutarate + L-Tyrosine <=> 3-(4-Hydroxyphenyl)pyruvate + L-Glutamate  (cytosol)
   Genes: WP_030252922.1 or WP_030253946.1 or WP_030261428.1 or WP_030262748.1

17. Chorismate mutase (CHORM), EC 5.4.99.5
   Chorismate => Prephenate  (cytosol)
   Genes: WP_030250742.1 or WP_030266891.1 or WP_037961430.1 or WP_063829421.1

18. Prephenate dehydrogenase (PPND), EC 1.3.1.12
   NAD+ + Prephenate => 3-(4-Hydroxyphenyl)pyruvate + CO2 + NADH  (cytosol)
   Genes: WP_030266888.1 or WP_037961430.1 or WP_063829421.1

19. Prephenate dehydratase (PPNDH), EC 4.2.1.91
   H+ + Prephenate => CO2 + H2O + Phenylpyruvate  (cytosol)
   Genes: WP_030259680.1

20. Quinate dehydrogenase (QUINDH), EC 1.1.1.282
   NAD+ + Quinate <=> 3-Dehydroquinate + 2 H+ + NADH  (cytosol)
   Genes: WP_030250924.1